Pyridoxine 5'-phosphate biosynthesis in Ectopseudomonas chengduensis

Class: Cofactor biosynthesis. Proteins placed by automatic annotation (unreviewed entries).

Sub-pathway: pyridoxine 5'-phosphate from D-erythrose 4-phosphate
Step 2 of 5: 4-phosphoerythronate dehydrogenase (EC 1.1.1.290). Genes: pdxB (SAMN05216576_1179, A0A1G6V117)
  4-phospho-D-erythronate + NAD(+) = (R)-3-hydroxy-2-oxo-4-phosphooxybutanoate + NADH + H(+) [RHEA:18829]
Step 3 of 5: phosphoserine transaminase (EC 2.6.1.52). Genes: serC (SAMN05216576_106203, A0A1G6PED6)
  4-(phosphooxy)-L-threonine + 2-oxoglutarate = (R)-3-hydroxy-2-oxo-4-phosphooxybutanoate + L-glutamate [RHEA:16573]
  O-phospho-L-serine + 2-oxoglutarate = 3-phosphooxypyruvate + L-glutamate [RHEA:14329]
Step 4 of 5: 4-hydroxythreonine-4-phosphate dehydrogenase (EC 1.1.1.262). Genes: pdxA (SAMN05216576_12140, A0A1G6VXH6)
  4-(phosphooxy)-L-threonine + NAD(+) = 3-amino-2-oxopropyl phosphate + CO2 + NADH [RHEA:32275]
Step 5 of 5: pyridoxine 5'-phosphate synthase (EC 2.6.99.2). Genes: pdxJ (SAMN05216576_109136, A0A1G6R9U8)
  3-amino-2-oxopropyl phosphate + 1-deoxy-D-xylulose 5-phosphate = pyridoxine 5'-phosphate + phosphate + 2 H2O + H(+) [RHEA:15265]
